A KEGG organism pathway
Organism: Actinomadura parvosata subsp. kistnae (Prokaryotes > Bacteria > Actinomycetota > Nonomuraea)
Genes are placed on KEGG's reference pathway by orthology. The organism may not use every step.
Only part of this genome's gene assignments is listed here.

## Reaction sequence 1 (genes listed for only part of it)
(1) L-Tryptophan => L-Formylkynurenine. L-Tryptophan + Oxygen <=> L-Formylkynurenine (R00678, EC 1.13.11.11). Catalysed by tryptophan 2,3-dioxygenase: BKM31_38385.
(2) L-Formylkynurenine => L-Kynurenine. Reaction R01959.
(3) L-Kynurenine => 3-Hydroxy-L-kynurenine. L-Kynurenine + Oxygen + NADPH + H+ <=> 3-Hydroxy-L-kynurenine + NADP+ + H2O (R01960, EC 1.14.13.9). Catalysed by kynurenine 3-monooxygenase: BKM31_04130.
(4) 3-Hydroxy-L-kynurenine => 3-Hydroxyanthranilate. 3-Hydroxy-L-kynurenine + H2O <=> 3-Hydroxyanthranilate + L-Alanine (R02668, EC 3.7.1.3). Catalysed by kynureninase: BKM31_47365.
(5) 3-Hydroxyanthranilate => 2-Amino-3-carboxymuconate semialdehyde. 3-Hydroxyanthranilate + Oxygen <=> 2-Amino-3-carboxymuconate semialdehyde (R02665, EC 1.13.11.6). Catalysed by 3-hydroxyanthranilate 3,4-dioxygenase: BKM31_47350.
(6) 2-Amino-3-carboxymuconate semialdehyde => 2-Aminomuconate semialdehyde. 2-Amino-3-carboxymuconate semialdehyde <=> 2-Aminomuconate semialdehyde + CO2 (R04323, EC 4.1.1.45). Catalysed by aminocarboxymuconate-semialdehyde decarboxylase: BKM31_11510, BKM31_47355.
(7) 2-Aminomuconate semialdehyde => 2-Aminomuconate. 2-Aminomuconate semialdehyde + NAD+ + H2O <=> 2-Aminomuconate + H+ + NADH (R03889, EC 1.2.1.32). Catalysed by aminomuconate-semialdehyde/2-hydroxymuconate-6-semialdehyde dehydrogenase: BKM31_47335.

## Further reactions
  5-Hydroxy-L-tryptophan => Serotonin. 5-Hydroxy-L-tryptophan <=> Serotonin + CO2 (R02701, EC 4.1.1.28). Catalysed by aromatic-L-amino-acid/L-tryptophan decarboxylase: BKM31_24305, BKM31_57535.
  L-Tryptophan => Tryptamine. L-Tryptophan <=> Tryptamine + CO2 (R00685, EC 4.1.1.105, 4.1.1.28). Catalysed by aromatic-L-amino-acid/L-tryptophan decarboxylase: BKM31_24305, BKM31_57535.
  3-Hydroxyanthranilate => Cinnavalininate. 2 3-Hydroxyanthranilate + 4 Oxygen <=> Cinnavalininate + 2 Superoxide + 2 Hydrogen peroxide + 2 H+ (R02670, EC 1.11.1.21, 1.11.1.6). Catalysed by catalase: BKM31_00105, BKM31_43335, BKM31_54275, BKM31_58720; catalase-peroxidase: BKM31_45275.
  Indole-3-acetaldehyde => Indole-3-acetate. Indole-3-acetaldehyde + NAD+ + H2O <=> Indole-3-acetate + NADH + H+ (R02678, EC 1.2.1.3). Catalysed by aldehyde dehydrogenase (NAD+): BKM31_07850, BKM31_16725, BKM31_42165, BKM31_53910, BKM31_57055.
  (Indol-3-yl)acetamide => Indole-3-acetate. (Indol-3-yl)acetamide + H2O <=> Indole-3-acetate + Ammonia (R03096, EC 3.5.1.4). Catalysed by amidase: BKM31_12090, BKM31_19360, BKM31_28025, BKM31_42140, BKM31_46430.
  L-Formylkynurenine => Formylanthranilate. L-Formylkynurenine + H2O <=> Formylanthranilate + L-Alanine (R03936, EC 3.7.1.3). Catalysed by kynureninase: BKM31_47365.
  L-Kynurenine => Anthranilate. L-Kynurenine + H2O <=> Anthranilate + L-Alanine (R00987, EC 3.7.1.3). Catalysed by kynureninase: BKM31_47365.
  3-Hydroxykynurenamine => 4,8-Dihydroxyquinoline. 3-Hydroxykynurenamine + Oxygen <=> 4,8-Dihydroxyquinoline + Ammonia + Hydrogen peroxide (R04907, EC 1.4.3.4). Catalysed by monoamine oxidase: BKM31_14485, BKM31_53175.
  2-Oxoadipate => Glutaryl-CoA. 2-Oxoadipate + CoA + NAD+ <=> Glutaryl-CoA + CO2 + NADH + H+ (R01933, EC 1.2.1.-). Catalysed by dihydrolipoyl dehydrogenase: BKM31_29125, BKM31_48530.
  Glutaryl-CoA => Crotonoyl-CoA. Glutaryl-CoA + Electron-transferring flavoprotein <=> Crotonoyl-CoA + Reduced electron-transferring flavoprotein + CO2 (R02488, EC 1.3.8.6). Catalysed by glutaryl-CoA dehydrogenase: BKM31_30515, BKM31_31355, BKM31_48455.
  Crotonoyl-CoA => (S)-3-Hydroxybutanoyl-CoA. (S)-3-Hydroxybutanoyl-CoA <=> Crotonoyl-CoA + H2O (R03026, EC 4.2.1.17). Catalysed by enoyl-CoA hydratase: BKM31_52255, BKM31_53150.
  Acetoacetyl-CoA => Acetyl-CoA. 2 Acetyl-CoA <=> CoA + Acetoacetyl-CoA (R00238, EC 2.3.1.9). Catalysed by acetyl-CoA C-acetyltransferase: BKM31_15275, BKM31_34370, BKM31_36330, BKM31_38175, BKM31_40850, BKM31_51045, BKM31_52640, BKM31_52885.
  2-Aminomuconate => gamma-Oxalocrotonate. 2-Aminomuconate + H2O <=> gamma-Oxalocrotonate + Ammonia (R03887, EC 3.5.99.5). Catalysed by 2-aminomuconate deaminase: BKM31_47345.
  5-Hydroxykynurenine => 5-Hydroxykynurenamine. 5-Hydroxykynurenamine + CO2 <=> 5-Hydroxykynurenine (R04909, EC 4.1.1.28). Catalysed by aromatic-L-amino-acid/L-tryptophan decarboxylase: BKM31_24305, BKM31_57535.
  5-Hydroxykynurenamine => 4,6-Dihydroxyquinoline. 5-Hydroxykynurenamine + H2O + Oxygen <=> 4,6-Dihydroxyquinoline + Ammonia + Hydrogen peroxide + H2O (R04908, EC 1.4.3.4). Catalysed by monoamine oxidase: BKM31_14485, BKM31_53175.
  Serotonin => 5-Hydroxyindoleacetaldehyde. Serotonin + H2O + Oxygen <=> 5-Hydroxyindoleacetaldehyde + Ammonia + Hydrogen peroxide (R02908, EC 1.4.3.4). Catalysed by monoamine oxidase: BKM31_14485, BKM31_53175.
  5-Hydroxyindoleacetaldehyde => 5-Hydroxyindoleacetate. 5-Hydroxyindoleacetaldehyde + NAD+ + H2O <=> 5-Hydroxyindoleacetate + H+ + NADH (R04903, EC 1.2.1.3). Catalysed by aldehyde dehydrogenase (NAD+): BKM31_07850, BKM31_16725, BKM31_42165, BKM31_53910, BKM31_57055.
  Melatonin => 6-Hydroxymelatonin. Melatonin + [Reduced NADPH---hemoprotein reductase] + Oxygen <=> 6-Hydroxymelatonin + [Oxidized NADPH---hemoprotein reductase] + H2O (R03629, EC 1.14.14.1). Catalysed by cytochrome P450 / NADPH-cytochrome P450 reductase: BKM31_26135.
  Tryptamine => Indole-3-acetaldehyde. Tryptamine + H2O + Oxygen <=> Indole-3-acetaldehyde + Ammonia + Hydrogen peroxide (R02173, EC 1.4.3.4). Catalysed by monoamine oxidase: BKM31_14485, BKM31_53175.

This pathway is Tryptophan metabolism - Actinomadura parvosata subsp. kistnae.
KEGG pathway noa00380
Class: Metabolism > Amino acid metabolism
